N(7)-methylguanine-tRNA biosynthesis in Sinomicrobium oceani

Class: tRNA modification. Proteins placed by automatic annotation (unreviewed entries).

Member: tRNA (guanine(46)-N(7))-methyltransferase (EC 2.1.1.33). Genes: trmB (SAMN02927921_02361, A0A1K1Q9G9)
  guanosine(46) in tRNA + S-adenosyl-L-methionine = N(7)-methylguanosine(46) in tRNA + S-adenosyl-L-homocysteine [RHEA:42708]
